Erythritol degradation in Frigidibacter mobilis

Class: Carbohydrate metabolism. Proteins placed by automatic annotation (unreviewed entries).

Member: L-erythrulose-1-phosphate isomerase (EC 5.3.1.33). Genes: tpiA (AKL17_1764, A0A159Z1Z1)
  L-erythrulose 1-phosphate = D-erythrulose 4-phosphate [RHEA:49588]
